Organism: Myotis lucifugus. Proteins placed by automatic annotation (unreviewed entries).

Sub-pathway: sn-glycerol 3-phosphate from glycerol
Step 1 of 1: glycerol kinase (EC 2.7.1.30). Genes: GK5 (G1PYT5)
  glycerol + ATP = sn-glycerol 3-phosphate + ADP + H(+) [RHEA:21644]

Not placed at a step:
Other members. Genes: GK (G1NUQ5), GK2 (G1PM51)

Pathway: glycerol degradation via glycerol kinase pathway (polyol metabolism) in Myotis lucifugus.
